One subsystem of Path2Models BMID000000141163, a genome-scale metabolic model of Serratia plymuthica (strain AS9): 2 reactions and 4 genes.
The model assigns no subsystems; reactions are grouped by the KEGG pathway of their KEGG reaction, so a group may be only a fragment of its pathway. Arrows are two-way because the pipeline did not curate directions.

1. trans-2-Methyl-5-isopropylhexa-2,5-dienoyl-CoA hydro-lyase, EC 4.2.1.17
   3-Hydroxy-2,6-dimethyl-5-methylene-heptanoyl-CoA ⇌ trans-2-Methyl-5-isopropylhexa-2,5-dienoyl-CoA + H2O  (intracellular)
   Genes: fadB [SerAS9_0217] or SERAS9_RS08925 [SerAS9_1775] or paaF [SerAS9_3148] or fadJ [SerAS9_3569]

2. cis-2-Methyl-5-isopropylhexa-2,5-dienoyl-CoA hydro-lyase, EC 4.2.1.17
   3-Hydroxy-2,6-dimethyl-5-methylene-heptanoyl-CoA ⇌ cis-2-Methyl-5-isopropylhexa-2,5-dienoyl-CoA + H2O  (intracellular)
   Genes: fadB [SerAS9_0217] or SERAS9_RS08925 [SerAS9_1775] or paaF [SerAS9_3148] or fadJ [SerAS9_3569]

Subsystem: Limonene and pinene degradation